Organism: Paenochrobactrum gallinarii. Proteins placed by automatic annotation (unreviewed entries).

Sub-pathway: xanthine from guanine
Step 1 of 1: guanine deaminase (EC 3.5.4.3). Genes: FHS77_001120 (A0A841LTJ8)
  guanine + H2O + H(+) = xanthine + NH4(+) [RHEA:14665]

Pathway: guanine degradation (purine metabolism) in Paenochrobactrum gallinarii.
